A KEGG organism pathway
Organism: Rissa tridactyla (black-legged kittiwake) (Eukaryotes > Animals > Birds > other Neoaves)
Genes are placed on KEGG's reference pathway by orthology. The organism may not use every step.

[Reaction sequence 1]
Step 1: Pyruvate + Thiamin diphosphate => 2-(alpha-Hydroxyethyl)thiamine diphosphate. Pyruvate + Thiamin diphosphate <=> 2-(alpha-Hydroxyethyl)thiamine diphosphate + CO2 (R00014, EC 1.2.4.1). Catalysed by pyruvate dehydrogenase E1 component subunit alpha: PDHA1 (128917817); pyruvate dehydrogenase E1 component subunit beta: PDHB (128915534).
Step 2: 2-(alpha-Hydroxyethyl)thiamine diphosphate + Enzyme N6-(lipoyl)lysine <=> [Dihydrolipoyllysine-residue acetyltransferase] S-acetyldihydrolipoyllysine + Thiamin diphosphate (R03270, EC 1.2.4.1). Catalysed by pyruvate dehydrogenase E1 component subunit alpha: PDHA1; pyruvate dehydrogenase E1 component subunit beta: PDHB.
Step 3: [Dihydrolipoyllysine-residue acetyltransferase] S-acetyldihydrolipoyllysine => Acetyl-CoA + Enzyme N6-(dihydrolipoyl)lysine. Acetyl-CoA + Enzyme N6-(dihydrolipoyl)lysine <=> CoA + [Dihydrolipoyllysine-residue acetyltransferase] S-acetyldihydrolipoyllysine (R02569, EC 2.3.1.12). Catalysed by pyruvate dehydrogenase E2 component (dihydrolipoyllysine-residue acetyltransferase): DLAT (128918681).
- Alternative to steps 1-3: Pyruvate => Acetyl-CoA. Pyruvate + CoA + NAD+ <=> Acetyl-CoA + CO2 + NADH + H+ (R00209, EC 1.2.1.104). Catalysed by pyruvate dehydrogenase E1 component subunit alpha: PDHA1; pyruvate dehydrogenase E1 component subunit beta: PDHB; dihydrolipoyl dehydrogenase: DLD (128910468); pyruvate dehydrogenase E2 component (dihydrolipoyllysine-residue acetyltransferase): DLAT.
Step 4: Enzyme N6-(dihydrolipoyl)lysine <=> Enzyme N6-(lipoyl)lysine. Enzyme N6-(dihydrolipoyl)lysine + NAD+ <=> Enzyme N6-(lipoyl)lysine + NADH + H+ (R07618, EC 1.8.1.4). Catalysed by dihydrolipoyl dehydrogenase: DLD.

[Reaction sequence 2]
Step 1: Glycine + Lipoylprotein <=> [Protein]-S8-aminomethyldihydrolipoyllysine + CO2 (R03425, EC 1.4.4.2). Catalysed by glycine cleavage system P protein (glycine dehydrogenase): GLDC (128902503).
Step 2: [Protein]-S8-aminomethyldihydrolipoyllysine + Tetrahydrofolate <=> Dihydrolipoylprotein + 5,10-Methylenetetrahydrofolate + Ammonia (R04125, EC 2.1.2.10). Catalysed by glycine cleavage system T protein (aminomethyltransferase): AMT (128915463).
Step 3: Dihydrolipoylprotein <=> Lipoylprotein. Dihydrolipoylprotein + NAD+ <=> Lipoylprotein + NADH + H+ (R03815, EC 1.8.1.4). Catalysed by dihydrolipoyl dehydrogenase: DLD.
Step 4: From the substrate of step 2: Glycine + Tetrahydrofolate => Ammonia + 5,10-Methylenetetrahydrofolate. Glycine + Tetrahydrofolate + NAD+ <=> 5,10-Methylenetetrahydrofolate + Ammonia + CO2 + NADH + H+ (R01221, EC 1.4.1.27). Catalysed by glycine cleavage system P protein (glycine dehydrogenase): GLDC; dihydrolipoyl dehydrogenase: DLD; glycine cleavage system T protein (aminomethyltransferase): AMT; glycine cleavage system H protein: GCSH (128908321).

[Reaction sequence 3]
Step 1: Octanoyl-[acp] => [Glycine cleavage system H]-N6-octanoyl-L-lysine. Octanoyl-[acp] + Glycine cleavage system H <=> [Glycine cleavage system H]-N6-octanoyl-L-lysine + Acyl-carrier protein (R12428, EC 2.3.1.181). Catalysed by lipoyl(octanoyl) transferase 2: LIPT2 (128906174).
Step 2: [Glycine cleavage system H]-N6-octanoyl-L-lysine => Dihydrolipoylprotein. [Glycine cleavage system H]-N6-octanoyl-L-lysine + [Fe-S] cluster scaffold protein carrying a [4Fe-4S]2+ cluster + 2 S-Adenosyl-L-methionine + 2 Reduced [2Fe-2S] ferredoxin + 8 H+ <=> Dihydrolipoylprotein + [Fe-S] cluster scaffold protein + 2 Hydrogen sulfide + 4 Fe2+ + 2 L-Methionine + 2 5'-Deoxyadenosine + 2 Oxidized [2Fe-2S] ferredoxin (R12424, EC 2.8.1.8). Catalysed by lipoyl synthase: LIAS (128909840).
Step 3: Dihydrolipoylprotein => Enzyme N6-(dihydrolipoyl)lysine. Dihydrolipoylprotein + Lipoyl-carrier protein E2 <=> Glycine cleavage system H + Enzyme N6-(dihydrolipoyl)lysine (R12432, EC 2.3.1.204). Catalysed by lipoyltransferase 1: LIPT1 (128914660).

[Reaction sequence 4]
Step 1: Octanoyl-[acp] => [Lipoyl-carrier protein E2]-N6-octanoyl-L-lysine. Octanoyl-[acp] + Lipoyl-carrier protein E2 <=> [Lipoyl-carrier protein E2]-N6-octanoyl-L-lysine + Acyl-carrier protein (R12427, EC 2.3.1.181). Catalysed by lipoyltransferase 1: LIPT1.
Step 2: [Lipoyl-carrier protein E2]-N6-octanoyl-L-lysine => Enzyme N6-(dihydrolipoyl)lysine. [Lipoyl-carrier protein E2]-N6-octanoyl-L-lysine + [Fe-S] cluster scaffold protein carrying a [4Fe-4S]2+ cluster + 2 S-Adenosyl-L-methionine + 2 Reduced [2Fe-2S] ferredoxin + 8 H+ <=> Enzyme N6-(dihydrolipoyl)lysine + [Fe-S] cluster scaffold protein + 2 Hydrogen sulfide + 4 Fe2+ + 2 L-Methionine + 2 5'-Deoxyadenosine + 2 Oxidized [2Fe-2S] ferredoxin (R12423, EC 2.8.1.8). Catalysed by lipoyl synthase: LIAS.
Step 3: From the substrate of step 1: Octanoyl-[acp] => [Glycine cleavage system H]-N6-octanoyl-L-lysine. Reaction R12428 (LIPT2), as in step 1 of reaction sequence 3.
Step 4: [Glycine cleavage system H]-N6-octanoyl-L-lysine => Dihydrolipoylprotein. Reaction R12424 (LIAS), as in step 2 of reaction sequence 3.

[Further reactions]
- Links Enzyme N6-(dihydrolipoyl)lysine + 2-Methylpropanoyl-CoA and [Dihydrolipoyllysine-residue (2-methylpropanoyl)transferase] S-(2-methylpropanoyl)dihydrolipoyllysine. 2-Methylpropanoyl-CoA + Enzyme N6-(dihydrolipoyl)lysine <=> CoA + [Dihydrolipoyllysine-residue (2-methylpropanoyl)transferase] S-(2-methylpropanoyl)dihydrolipoyllysine (R02662, EC 2.3.1.168). Catalysed by 2-oxoisovalerate dehydrogenase E2 component (dihydrolipoyl transacylase): DBT (128914190).
- Links Enzyme N6-(dihydrolipoyl)lysine + (S)-2-Methylbutanoyl-CoA and [Dihydrolipoyllysine-residue (2-methylpropanoyl)transferase] S-(2-methylbutanoyl)dihydrolipoyllysine. (S)-2-Methylbutanoyl-CoA + Enzyme N6-(dihydrolipoyl)lysine <=> CoA + [Dihydrolipoyllysine-residue (2-methylpropanoyl)transferase] S-(2-methylbutanoyl)dihydrolipoyllysine (R03174, EC 2.3.1.168). Catalysed by 2-oxoisovalerate dehydrogenase E2 component (dihydrolipoyl transacylase): DBT.
- Links Enzyme N6-(dihydrolipoyl)lysine + 3-Methylbutanoyl-CoA and [Dihydrolipoyllysine-residue (2-methylpropanoyl)transferase] S-(3-methylbutanoyl)dihydrolipoyllysine. 3-Methylbutanoyl-CoA + Enzyme N6-(dihydrolipoyl)lysine <=> CoA + [Dihydrolipoyllysine-residue (2-methylpropanoyl)transferase] S-(3-methylbutanoyl)dihydrolipoyllysine (R04097, EC 2.3.1.168). Catalysed by 2-oxoisovalerate dehydrogenase E2 component (dihydrolipoyl transacylase): DBT.
- 2-Oxoglutarate + Thiamin diphosphate => 3-Carboxy-1-hydroxypropyl-ThPP. 2-Oxoglutarate + Thiamin diphosphate <=> 3-Carboxy-1-hydroxypropyl-ThPP + CO2 (R00621, EC 1.2.4.2). Catalysed by 2-oxoglutarate dehydrogenase E1 component: OGDHL (128911824), OGDH (128919549).
- 3-Carboxy-1-hydroxypropyl-ThPP + Enzyme N6-(lipoyl)lysine <=> [Dihydrolipoyllysine-residue succinyltransferase] S-succinyldihydrolipoyllysine + Thiamin diphosphate (R03316, EC 1.2.4.2). Catalysed by 2-oxoglutarate dehydrogenase E1 component: OGDHL, OGDH.
- Links Thiamin diphosphate + 3-Methyl-2-oxobutanoic acid and 2-Methyl-1-hydroxypropyl-ThPP. 3-Methyl-2-oxobutanoic acid + Thiamin diphosphate <=> 2-Methyl-1-hydroxypropyl-ThPP + CO2 (R07599, EC 1.2.4.4). Catalysed by 2-oxoisovalerate dehydrogenase E1 component subunit alpha: BCKDHA (128903639); 2-oxoisovalerate dehydrogenase E1 component subunit beta: BCKDHB (128906718).
- Links 2-Methyl-1-hydroxypropyl-ThPP + Enzyme N6-(lipoyl)lysine and Thiamin diphosphate + [Dihydrolipoyllysine-residue (2-methylpropanoyl)transferase] S-(2-methylpropanoyl)dihydrolipoyllysine. 2-Methyl-1-hydroxypropyl-ThPP + Enzyme N6-(lipoyl)lysine <=> [Dihydrolipoyllysine-residue (2-methylpropanoyl)transferase] S-(2-methylpropanoyl)dihydrolipoyllysine + Thiamin diphosphate (R07600, EC 1.2.4.4). Catalysed by 2-oxoisovalerate dehydrogenase E1 component subunit alpha: BCKDHA; 2-oxoisovalerate dehydrogenase E1 component subunit beta: BCKDHB.
- Links Thiamin diphosphate + 4-Methyl-2-oxopentanoate and 3-Methyl-1-hydroxybutyl-ThPP. 4-Methyl-2-oxopentanoate + Thiamin diphosphate <=> 3-Methyl-1-hydroxybutyl-ThPP + CO2 (R07601, EC 1.2.4.4). Catalysed by 2-oxoisovalerate dehydrogenase E1 component subunit alpha: BCKDHA; 2-oxoisovalerate dehydrogenase E1 component subunit beta: BCKDHB.
- Links 3-Methyl-1-hydroxybutyl-ThPP + Enzyme N6-(lipoyl)lysine and Thiamin diphosphate + [Dihydrolipoyllysine-residue (2-methylpropanoyl)transferase] S-(3-methylbutanoyl)dihydrolipoyllysine. 3-Methyl-1-hydroxybutyl-ThPP + Enzyme N6-(lipoyl)lysine <=> [Dihydrolipoyllysine-residue (2-methylpropanoyl)transferase] S-(3-methylbutanoyl)dihydrolipoyllysine + Thiamin diphosphate (R07602, EC 1.2.4.4). Catalysed by 2-oxoisovalerate dehydrogenase E1 component subunit alpha: BCKDHA; 2-oxoisovalerate dehydrogenase E1 component subunit beta: BCKDHB.
- Links Thiamin diphosphate + (S)-3-Methyl-2-oxopentanoic acid and 2-Methyl-1-hydroxybutyl-ThPP. (S)-3-Methyl-2-oxopentanoic acid + Thiamin diphosphate <=> 2-Methyl-1-hydroxybutyl-ThPP + CO2 (R07603, EC 1.2.4.4). Catalysed by 2-oxoisovalerate dehydrogenase E1 component subunit alpha: BCKDHA; 2-oxoisovalerate dehydrogenase E1 component subunit beta: BCKDHB.
- Links 2-Methyl-1-hydroxybutyl-ThPP + Enzyme N6-(lipoyl)lysine and Thiamin diphosphate + [Dihydrolipoyllysine-residue (2-methylpropanoyl)transferase] S-(2-methylbutanoyl)dihydrolipoyllysine. 2-Methyl-1-hydroxybutyl-ThPP + Enzyme N6-(lipoyl)lysine <=> [Dihydrolipoyllysine-residue (2-methylpropanoyl)transferase] S-(2-methylbutanoyl)dihydrolipoyllysine + Thiamin diphosphate (R07604, EC 1.2.4.4). Catalysed by 2-oxoisovalerate dehydrogenase E1 component subunit alpha: BCKDHA; 2-oxoisovalerate dehydrogenase E1 component subunit beta: BCKDHB.
- Thiamin diphosphate + 2-Oxoadipate => 4-Carboxy-1-hydroxybutyryl-ThPP. 2-Oxoadipate + Thiamin diphosphate <=> 4-Carboxy-1-hydroxybutyryl-ThPP + CO2 (R13166, EC 1.2.4.-). Catalysed by 2-oxoadipate dehydrogenase E1 component: DHTKD1 (128900781).
- 4-Carboxy-1-hydroxybutyryl-ThPP + Enzyme N6-(lipoyl)lysine <=> [Dihydrolipoyllysine-residue succinyltransferase] S-glutaryldihydrolipoyllysine + Thiamin diphosphate (R13167, EC 1.2.4.-). Catalysed by 2-oxoadipate dehydrogenase E1 component: DHTKD1.
- [Dihydrolipoyllysine-residue succinyltransferase] S-glutaryldihydrolipoyllysine => Enzyme N6-(dihydrolipoyl)lysine + Glutaryl-CoA. Glutaryl-CoA + Enzyme N6-(dihydrolipoyl)lysine <=> CoA + [Dihydrolipoyllysine-residue succinyltransferase] S-glutaryldihydrolipoyllysine (R02571, EC 2.3.1.61). Catalysed by 2-oxoglutarate dehydrogenase E2 component (dihydrolipoamide succinyltransferase): DLST (128908923).
- [Dihydrolipoyllysine-residue succinyltransferase] S-succinyldihydrolipoyllysine => Succinyl-CoA + Enzyme N6-(dihydrolipoyl)lysine. Succinyl-CoA + Enzyme N6-(dihydrolipoyl)lysine <=> CoA + [Dihydrolipoyllysine-residue succinyltransferase] S-succinyldihydrolipoyllysine (R02570, EC 2.3.1.61). Catalysed by 2-oxoglutarate dehydrogenase E2 component (dihydrolipoamide succinyltransferase): DLST.
- Lipoyl-AMP => Enzyme N6-(lipoyl)lysine. Lipoyl-AMP + Lipoyl-carrier protein E2 <=> Enzyme N6-(lipoyl)lysine + AMP (R12450). Catalysed by lipoyltransferase 1: LIPT1.

Name of this pathway: Lipoic acid metabolism - Rissa tridactyla (black-legged kittiwake)
KEGG pathway rtd00785
Class: Metabolism > Metabolism of cofactors and vitamins

[Modules complete in this genome]
- Glycine cleavage system (M00621)
- Pyruvate oxidation, pyruvate => acetyl-CoA (M00307)
- Lipoic acid biosynthesis, eukaryotes, octanoyl-ACP => dihydrolipoyl-H (M00882)
- Lipoic acid biosynthesis, animals and bacteria, octanoyl-ACP => dihydrolipoyl-H => dihydrolipoyl-E2 (M00883)
